A KEGG organism pathway
Organism: Aristolochia californica (Eukaryotes > Plants > other Core angiosperms > Birthwort family)
The steps and any description are KEGG's general ones. This genome's genes are matched to them by orthology.
Only part of this genome's gene assignments is listed here.

Reactions:
* 3-Methyl-2-oxobutanoic acid => 2-Dehydropantoate. 5,10-Methylenetetrahydrofolate + 3-Methyl-2-oxobutanoic acid + H2O <=> Tetrahydrofolate + 2-Dehydropantoate (R01226, EC 2.1.2.11). Catalysed by 3-methyl-2-oxobutanoate hydroxymethyltransferase: 137955806.
* Pantetheine 4'-phosphate <=> Dephospho-CoA. ATP + Pantetheine 4'-phosphate <=> Diphosphate + Dephospho-CoA (R03035, EC 2.7.7.3). Catalysed by pantetheine-phosphate adenylyltransferase: 137950707.
* L-Valine <=> 3-Methyl-2-oxobutanoic acid. L-Valine + 2-Oxoglutarate <=> 3-Methyl-2-oxobutanoic acid + L-Glutamate (R01214, EC 2.6.1.42). Catalysed by branched-chain amino acid aminotransferase: 137951358, 137962622.
* Dephospho-CoA => CoA. ATP + Dephospho-CoA <=> ADP + CoA (R00130, EC 2.7.1.24). Catalysed by dephospho-CoA kinase: 137956749.
* 3-Aminopropanal => beta-Alanine. 3-Aminopropanal + NAD+ + H2O <=> beta-Alanine + NADH + H+ (R00904, EC 1.2.1.3). Catalysed by aldehyde dehydrogenase (NAD+): 137940371, 137958842.
* CoA + Apo-[acyl-carrier protein] => Acyl-carrier protein + Adenosine 3',5'-bisphosphate. CoA + Apo-[acyl-carrier protein] <=> Adenosine 3',5'-bisphosphate + Acyl-carrier protein (R01625, EC 2.7.8.-). Catalysed by 4'-phosphopantetheinyl transferase: 137955459.
* Pyruvate => (S)-2-Acetolactate. (S)-2-Acetolactate + CO2 <=> 2 Pyruvate (R00226, EC 2.2.1.6). Catalysed by acetolactate synthase I/II/III large subunit: 137962454; acetolactate synthase I/III small subunit: 137962935.
* (S)-2-Acetolactate => (R)-2,3-Dihydroxy-3-methylbutanoate. (R)-2,3-Dihydroxy-3-methylbutanoate + NADP+ <=> (S)-2-Acetolactate + NADPH + H+ (R04439, EC 1.1.1.86). Catalysed by ketol-acid reductoisomerase: 137962133.
* (R)-2,3-Dihydroxy-3-methylbutanoate => 3-Methyl-2-oxobutanoic acid. (R)-2,3-Dihydroxy-3-methylbutanoate <=> 3-Methyl-2-oxobutanoic acid + H2O (R04441, EC 4.2.1.9). Catalysed by dihydroxy-acid dehydratase: 137936993.
* 5,6-Dihydrouracil => 3-Ureidopropionate. 5,6-Dihydrouracil + H2O <=> 3-Ureidopropionate (R02269, EC 3.5.2.2). Catalysed by dihydropyrimidinase: 137956064.
* 3-Ureidopropionate => beta-Alanine. 3-Ureidopropionate + H2O <=> beta-Alanine + CO2 + Ammonia (R00905, EC 3.5.1.6). Catalysed by beta-ureidopropionase: 137951907.

This pathway is Pantothenate and CoA biosynthesis - Aristolochia californica.
KEGG pathway acak00770
Class: Metabolism > Metabolism of cofactors and vitamins

Modules complete in this genome:
* Valine/isoleucine biosynthesis, pyruvate => valine / 2-oxobutanoate => isoleucine (M00019)
* Pyrimidine degradation, uracil => beta-alanine, thymine => 3-aminoisobutanoate (M00046)
